Glycosylphosphatidylinositol-anchor biosynthesis in Drosophila mauritiana

Class: Glycolipid biosynthesis. Proteins placed by automatic annotation (unreviewed entries).

Member: N-acetylglucosaminylphosphatidylinositol deacetylase (EC 3.5.1.89). Genes: LOC117142408 (A0A6P8K0W3)
  a 6-(N-acetyl-alpha-D-glucosaminyl)-1-(1,2-diacyl-sn-glycero-3-phospho)-1D-myo-inositol + H2O = a 6-(alpha-D-glucosaminyl)-1-(1,2-diacyl-sn-glycero-3-phospho)-1D-myo-inositol + acetate [RHEA:11660]
Other members. Genes: LOC117135409 (A0A6P8J7V0), LOC117135612 (A0A6P8J902), LOC117135650 (A0A6P8J951), LOC117135827 (A0A6P8J9U9), LOC117136244 (A0A6P8JBT0), LOC117138277 (A0A6P8JIM4), LOC117139399 (A0A6P8JMI1), LOC117137387 (A0A6P8JPM2), LOC117140014 (A0A6P8JRA7), LOC117141406 (A0A6P8JWP3), LOC117143371 (A0A6P8K5P5), LOC117143746 (A0A6P8K6G9), LOC117145494 (A0A6P8KDY5), LOC117145468 (A0A6P8KH63), LOC117143370 (A0A6P8KKN7), LOC117150215 (A0A6P8KUW3), LOC117148706 (A0A6P8L1U8), LOC117150966 (A0A6P8L7N8)
